Organism: Kalanchoe laxiflora
Source: PlantRegMap
Method: promoter scan with the factor's binding motif, no further support

Genes with the motif in their promoter (504):
Kaladp0060s0296 Kaladp0840s0032 Kaladp0064s0102 Kaladp0050s0219 Kaladp0081s0329 Kaladp0087s0140 Kaladp0053s0697 Kaladp0666s0013 Kaladp0027s0035 Kaladp0262s0019 Kaladp0039s0638 Kaladp0028s0052 Kaladp0039s0658 Kaladp0048s0529 Kaladp0089s0113 Kaladp0024s0665 Kaladp0052s0014 Kaladp0073s0080 Kaladp0032s0268 Kaladp0039s0127 Kaladp0068s0001 Kaladp0058s0524 Kaladp0039s0384 Kaladp1006s0018 Kaladp1304s0007
Kaladp0033s0186 Kaladp0037s0174 Kaladp0071s0204 Kaladp0008s0735 Kaladp0085s0051 Kaladp0048s0828 Kaladp1319s0027 Kaladp0042s0249 Kaladp0538s0019 Kaladp0039s0440 Kaladp0131s0017 Kaladp0809s0048 Kaladp0064s0083 Kaladp0043s0217 Kaladp0040s0301 Kaladp0051s0089 Kaladp0059s0252 Kaladp0091s0061 Kaladp0053s0575 Kaladp0034s0157 Kaladp0040s0703 Kaladp0278s0030 Kaladp0674s0083 Kaladp0008s0705 Kaladp0045s0534
Kaladp0038s0057 Kaladp0058s0452 Kaladp0099s0030 Kaladp0039s0639 Kaladp0011s0870 Kaladp0076s0235 Kaladp0065s0039 Kaladp0057s0064 Kaladp0058s0241 Kaladp0081s0105 Kaladp0055s0223 Kaladp0064s0031 Kaladp0011s1160 Kaladp0037s0007 Kaladp0042s0009 Kaladp0016s0178 Kaladp0089s0086 Kaladp0515s0230 Kaladp1277s0001 Kaladp0032s0372 Kaladp0926s0008 Kaladp0058s0506 Kaladp0002s0103 Kaladp0053s0518 Kaladp0058s0145
Kaladp0037s0078 Kaladp0043s0162 Kaladp0056s0012 Kaladp0102s0010 Kaladp0550s0068 Kaladp0098s0136 Kaladp0102s0147 Kaladp0064s0109 Kaladp0318s0011 Kaladp0068s0080 Kaladp0001s0268 Kaladp0060s0277 Kaladp0013s0039 Kaladp0033s0099 Kaladp0046s0251 Kaladp0008s0898 Kaladp0011s0419 Kaladp0616s0005 Kaladp0058s0019 Kaladp0058s0018 Kaladp0055s0037 Kaladp0018s0213 Kaladp0059s0332 Kaladp0100s0033 Kaladp0031s0125
Kaladp0046s0253 Kaladp0065s0050 Kaladp0011s0694 Kaladp0037s0271 Kaladp0016s0201 Kaladp0080s0094 Kaladp0050s0268 Kaladp0055s0036 Kaladp0024s0753 Kaladp0955s0006 Kaladp0065s0048 Kaladp0052s0010 Kaladp0002s0104 Kaladp0008s0276 Kaladp0048s0937 Kaladp1310s0019 Kaladp0057s0050 Kaladp0060s0152 Kaladp0043s0243 Kaladp0008s0284 Kaladp0666s0014 Kaladp0095s0437 Kaladp0022s0018 Kaladp0808s0033 Kaladp0809s0089
Kaladp0079s0046 Kaladp0058s0085 Kaladp0076s0378 Kaladp0048s0479 Kaladp0076s0285 Kaladp0095s0147 Kaladp0030s0040 Kaladp0088s0056 Kaladp0442s0024 Kaladp0095s0381 Kaladp0967s0008 Kaladp0051s0090 Kaladp0087s0050 Kaladp0039s0119 Kaladp0100s0054 Kaladp0027s0036 Kaladp0018s0315 Kaladp0080s0145 Kaladp0025s0040 Kaladp0039s0770 Kaladp0418s0027 Kaladp0100s0104 Kaladp1129s0001 Kaladp0018s0044 Kaladp0003s0089
Kaladp0081s0300 Kaladp0038s0139 Kaladp0091s0168 Kaladp0039s0624 Kaladp0046s0323 Kaladp0045s0498 Kaladp0082s0087 Kaladp0607s0008 Kaladp0015s0018 Kaladp0459s0001 Kaladp0002s0118 Kaladp0026s0163 Kaladp0037s0272 Kaladp0041s0004 Kaladp0015s0165 Kaladp0095s0533 Kaladp0063s0054 Kaladp0022s0214 Kaladp0055s0298 Kaladp0053s0576 Kaladp0041s0050 Kaladp0071s0256 Kaladp0011s0066 Kaladp0059s0245 Kaladp0253s0001
Kaladp0011s0465 Kaladp0062s0094 Kaladp0051s0058 Kaladp0033s0143 Kaladp0040s0350 Kaladp0101s0004 Kaladp0050s0043 Kaladp0028s0080 Kaladp0053s0208 Kaladp0964s0019 Kaladp0073s0014 Kaladp0011s0509 Kaladp0060s0416 Kaladp0809s0111 Kaladp0025s0015 Kaladp0032s0269 Kaladp0674s0084 Kaladp0037s0424 Kaladp0040s0295 Kaladp0032s0421 Kaladp0095s0323 Kaladp0095s0622 Kaladp0050s0246 Kaladp0048s0076 Kaladp0197s0007
Kaladp0079s0072 Kaladp0101s0230 Kaladp0011s1112 Kaladp0095s0842 Kaladp0083s0076 Kaladp0080s0059 Kaladp0057s0004 Kaladp0011s0790 Kaladp0032s0188 Kaladp1198s0007 Kaladp0024s0903 Kaladp0067s0311 Kaladp0061s0092 Kaladp0101s0008 Kaladp0008s0178 Kaladp0045s0185 Kaladp0011s0251 Kaladp0039s0001 Kaladp0029s0011 Kaladp0030s0159 Kaladp0008s0758 Kaladp0068s0090 Kaladp0006s0072 Kaladp0098s0105 Kaladp0001s0071
Kaladp0011s0165 Kaladp0807s0002 Kaladp0033s0317 Kaladp0048s0531 Kaladp0047s0181 Kaladp0040s0245 Kaladp0058s0388 Kaladp0964s0004 Kaladp0076s0343 Kaladp0025s0038 Kaladp0022s0019 Kaladp0030s0106 Kaladp0087s0180 Kaladp0016s0114 Kaladp0004s0018 Kaladp0059s0331 Kaladp0053s0033 Kaladp0018s0244 Kaladp0048s0763 Kaladp0068s0246 Kaladp0073s0082 Kaladp0010s0170 Kaladp0011s0499 Kaladp0036s0128 Kaladp0008s0424
Kaladp0098s0058 Kaladp0095s0573 Kaladp0053s0100 Kaladp0093s0165 Kaladp0055s0300 Kaladp0059s0002 Kaladp0045s0082 Kaladp0262s0013 Kaladp0351s0016 Kaladp0004s0023 Kaladp0056s0065 Kaladp0045s0500 Kaladp0048s0033 Kaladp0048s0389 Kaladp0076s0357 Kaladp0042s0094 Kaladp0018s0147 Kaladp0037s0494 Kaladp0033s0092 Kaladp0036s0318 Kaladp0086s0053 Kaladp0053s0556 Kaladp0040s0265 Kaladp0515s0191 Kaladp0210s0003
Kaladp0078s0005 Kaladp1192s0019 Kaladp0027s0044 Kaladp0094s0145 Kaladp0026s0128 Kaladp1233s0002 Kaladp0056s0130 Kaladp0630s0033 Kaladp0036s0157 Kaladp0048s0241 Kaladp0005s0057 Kaladp0099s0114 Kaladp0053s0330 Kaladp0048s0037 Kaladp0131s0012 Kaladp0011s0483 Kaladp0062s0220 Kaladp0085s0123 Kaladp0058s0627 Kaladp0032s0231 Kaladp0001s0101 Kaladp0867s0036 Kaladp0045s0140 Kaladp0040s0294 Kaladp0588s0003
Kaladp0055s0145 Kaladp0015s0040 Kaladp0863s0007 Kaladp0022s0036 Kaladp0095s0827 Kaladp0095s0722 Kaladp0022s0168 Kaladp0011s0115 Kaladp0008s0112 Kaladp0036s0090 Kaladp0076s0088 Kaladp0101s0141 Kaladp0151s0002 Kaladp0093s0157 Kaladp0072s0008 Kaladp0049s0060 Kaladp0042s0222 Kaladp0550s0071 Kaladp0036s0087 Kaladp0018s0183 Kaladp0070s0169 Kaladp0045s0225 Kaladp0011s0520 Kaladp0048s0873 Kaladp1310s0002
Kaladp0098s0003 Kaladp0095s0574 Kaladp0066s0114 Kaladp0095s0683 Kaladp0071s0456 Kaladp0047s0176 Kaladp0095s0658 Kaladp0082s0204 Kaladp0055s0173 Kaladp0024s0819 Kaladp0030s0101 Kaladp0040s0337 Kaladp0067s0101 Kaladp0043s0134 Kaladp0574s0007 Kaladp0070s0010 Kaladp0040s0693 Kaladp0008s0425 Kaladp0047s0087 Kaladp1016s0006 Kaladp0011s0067 Kaladp0047s0056 Kaladp0026s0070 Kaladp0093s0027 Kaladp0102s0093
Kaladp0053s0505 Kaladp0098s0198 Kaladp0076s0067 Kaladp0101s0088 Kaladp0095s0734 Kaladp0863s0006 Kaladp0083s0032 Kaladp0048s0759 Kaladp0066s0040 Kaladp0009s0027 Kaladp0060s0318 Kaladp0060s0161 Kaladp0098s0133 Kaladp0046s0034 Kaladp0053s0649 Kaladp0064s0126 Kaladp0018s0193 Kaladp0011s0782 Kaladp0046s0212 Kaladp0018s0118 Kaladp0172s0032 Kaladp0036s0271 Kaladp0008s0696 Kaladp0049s0026 Kaladp0055s0088
Kaladp0061s0179 Kaladp0055s0035 Kaladp0046s0084 Kaladp0056s0074 Kaladp0045s0316 Kaladp0008s0838 Kaladp0084s0039 Kaladp0036s0018 Kaladp0090s0057 Kaladp0020s0046 Kaladp0053s0053 Kaladp0060s0372 Kaladp0027s0045 Kaladp0026s0035 Kaladp0011s0033 Kaladp0048s0240 Kaladp0015s0097 Kaladp0024s0062 Kaladp0085s0102 Kaladp0056s0136 Kaladp0536s0002 Kaladp0059s0080 Kaladp0039s0620 Kaladp0011s0116 Kaladp1319s0009
Kaladp0093s0182 Kaladp0011s0450 Kaladp0018s0030 Kaladp0040s0147 Kaladp0074s0059 Kaladp0034s0059 Kaladp0047s0016 Kaladp0045s0469 Kaladp0045s0158 Kaladp0042s0143 Kaladp0060s0264 Kaladp0057s0094 Kaladp0052s0022 Kaladp0040s0739 Kaladp0019s0050 Kaladp0197s0003 Kaladp0033s0185 Kaladp0034s0112 Kaladp0022s0235 Kaladp0671s0021 Kaladp0011s0848 Kaladp0093s0045 Kaladp0040s0232 Kaladp0607s0046 Kaladp0045s0390
Kaladp0071s0029 Kaladp0008s0734 Kaladp0034s0126 Kaladp0515s0088 Kaladp0050s0185 Kaladp0011s1077 Kaladp0079s0042 Kaladp0096s0112 Kaladp0010s0179 Kaladp0016s0027 Kaladp0085s0142 Kaladp0010s0144 Kaladp0081s0390 Kaladp0674s0048 Kaladp0093s0142 Kaladp0550s0041 Kaladp0042s0389 Kaladp0053s0641 Kaladp0061s0139 Kaladp0100s0064 Kaladp0027s0006 Kaladp0055s0289 Kaladp0011s0368 Kaladp1284s0003 Kaladp0002s0030
Kaladp0033s0220 Kaladp1006s0025 Kaladp0099s0127 Kaladp0058s0387 Kaladp0515s0219 Kaladp0051s0078 Kaladp0040s0688 Kaladp0100s0087 Kaladp0093s0185 Kaladp0170s0001 Kaladp0515s0209 Kaladp0028s0014 Kaladp0090s0087 Kaladp0822s0027 Kaladp0059s0333 Kaladp0027s0005 Kaladp0073s0049 Kaladp0040s0266 Kaladp0010s0007 Kaladp0044s0006 Kaladp0053s0031 Kaladp0086s0014 Kaladp0019s0136 Kaladp0011s1282 Kaladp0053s0169
Kaladp0047s0024 Kaladp0008s0235 Kaladp0088s0090 Kaladp0024s0808 Kaladp0092s0068 Kaladp0008s0452 Kaladp0095s0359 Kaladp0093s0151 Kaladp0024s0409 Kaladp0089s0087 Kaladp0055s0297 Kaladp0008s0757 Kaladp0006s0089 Kaladp0018s0206 Kaladp0073s0105 Kaladp0055s0447 Kaladp0095s0002 Kaladp0131s0027 Kaladp0023s0071 Kaladp0278s0016 Kaladp0131s0028 Kaladp0902s0009 Kaladp0040s0751 Kaladp0018s0192 Kaladp0051s0021
Kaladp0071s0016 Kaladp0045s0159 Kaladp0045s0475 Kaladp0058s0252

Regulon: Kaladp0032s0071 targets
